Limonene and pinene degradation in Paenibacillus thiaminolyticus
Subsystem of 49283.16 (emmamglass/ProbioticsAndWomensHealth), a genome-scale metabolic model of Paenibacillus thiaminolyticus. It holds 9 reactions and 11 genes.
The model file names no subsystems; reactions are grouped by the subsystem or pathway that their identifiers have in BiGG, VMH, KEGG or MetaCyc, so a group may be only a fragment of its pathway.
Identifiers like plv:ERIC2_c10000 are KEGG genes, often of other species, which seem to stand in for this genome's matching genes.

- cis-2-Methyl-5-isopropylhexa-2,5-dienoyl-CoA + H2O ⇌ 3-Hydroxy-2,6-dimethyl-5-methylene-heptanoyl-CoA in the cytosol. cis-2-Methyl-5-isopropylhexa-2,5-dienoyl-CoA hydro-lyase (EC 4.2.1.17), encoded by plv:ERIC2_c10000.
- trans-2-Methyl-5-isopropylhexa-2,5-dienoyl-CoA + H2O ⇌ 3-Hydroxy-2,6-dimethyl-5-methylene-heptanoyl-CoA in the cytosol. trans-2-Methyl-5-isopropylhexa-2,5-dienoyl-CoA hydro-lyase (EC 4.2.1.17), encoded by plv:ERIC2_c10000.
- Perillyl alcohol + NAD ⇌ Perillaldehyde + NADH + H+ in the cytosol. Perillyl-alcohol:NAD+ oxidoreductase (EC 1.1.1.144), encoded by ag:AAC25032.
- Perillaldehyde + H2O + NAD ⇌ Perillic acid + NADH + 2 H+ in the cytosol. Aldehyde:NAD+ oxidoreductase (EC 1.2.1.3), encoded by pjd:Pjdr2_5985 or sld:T261_0279 or beo:BEH_02420.
- (4S,7R)-4-Isopropenyl-7-methyl-2-oxo-oxepanone + H2O → (3S)-6-Hydroxy-3-isopropenyl-heptanoate + H+ in the cytosol. 4-isopropenyl-7-methyloxepan-2-one lactonohydrolase (EC 3.1.1.83), encoded by kphy:AOZ06_24390 or brc:BCCGELA001_30945 or lmoi:VV02_08280 or lmoi:VV02_16325.
- (+)-Limonene + NADPH + O2 + H+ → Limonene oxide + H2O + NADP in the cytosol. limonene,NADPH:oxygen oxidoreductase (EC 1.14.13.107), encoded by src:M271_44285 or ssyi:EKG83_15850.
- NADH + O2 + H+ + Limonene → (4S)-Limonene-1,2-epoxide + H2O + NAD in the cytosol. (S)-limonene,NADH:oxygen oxidoreductase (EC 1.14.13.107), encoded by src:M271_44285 or ssyi:EKG83_15850.
- NADH + O2 + H+ + (+)-Limonene → H2O + NAD + Limonene oxide in the cytosol. Limonene 1,2-Monooxygenase (EC 1.14.13.107), encoded by src:M271_44285 or ssyi:EKG83_15850.
- NADPH + O2 + H+ + Limonene → H2O + NADP + (4S)-Limonene-1,2-epoxide in the cytosol. (S)-limonene,NADPH:oxygen oxidoreductase (EC 1.14.13.107), encoded by src:M271_44285 or ssyi:EKG83_15850.